Pentose and glucuronate interconversion in Stappia albiluteola

Class: Carbohydrate metabolism. Proteins placed by automatic annotation (unreviewed entries).

Member: mannonate dehydratase (EC 4.2.1.8). Genes: uxuA (H2509_19955, A0A839AI54)
  D-mannonate = 2-dehydro-3-deoxy-D-gluconate + H2O [RHEA:20097]
